Trueperella pyogenes 14OD0016
=============================

Carbohydrate-active enzymes of this genome, by CAZy family (locus or protein name [GenBank protein]).
Taxonomy ID: 1661
Lineage: cellular organisms; Bacteria; Bacillati; Actinomycetota; Actinomycetes; Actinomycetales; Actinomycetaceae; Trueperella
Glycoside Hydrolases (GH) in 41 proteins; GlycosylTransferases (GT) in 28 proteins; Carbohydrate Esterases (CE) in 2 proteins; Carbohydrate-Binding Modules (CBM) in 11 proteins

GH2
  QEU95_01630 [WZJ48866.1]
  QEU95_01535 [WZJ48848.1]
  QEU95_10240 (UidA) [WZJ48505.1]
  QEU95_01580 [WZJ48856.1]
  QEU95_01145 [WZJ48775.1]
GH3
  QEU95_10230 [WZJ48503.1]
GH4
  QEU95_02750 [WZJ49072.1]
GH13
  QEU95_00445 [WZJ48641.1]
  QEU95_00490 [WZJ48649.1]
  QEU95_00450 (TreS) [WZJ48642.1]
  QEU95_02580 [WZJ49042.1]
  QEU95_05240 [WZJ47568.1]
  QEU95_09045 (TreY) [WZJ48276.1]
  QEU95_05470 [WZJ47614.1]
  QEU95_05260 [WZJ47572.1]
  QEU95_01280 [WZJ48800.1]
GH13+CBM48+GH13
  QEU95_09360 (PulA) [WZJ48337.1]
GH16
  QEU95_02840 [WZJ49088.1]
  QEU95_04170 [WZJ49339.1]
GH20+CBM32
  QEU95_01540 [WZJ48849.1]
GH23
  QEU95_00225 [WZJ48598.1]
GH29
  QEU95_03825 [WZJ49273.1]
GH31
  QEU95_01725 (YicI) [WZJ48885.1]
  QEU95_05465 [WZJ47613.1]
GH33
  QEU95_06615 [WZJ47831.1]
GH33+GH123+CBM32
  QEU95_04050 [WZJ49315.1]
GH36
  QEU95_02860 [WZJ49092.1]
  QEU95_04165 [WZJ49338.1]
GH63
  QEU95_01605 [WZJ48861.1]
GH77
  QEU95_10340 (MalQ) [WZJ48521.1]
GH112
  QEU95_03770 (GnpA) [WZJ49262.1]
GH123
  QEU95_04395 [WZJ49382.1]
GH136
  QEU95_05585 [WZJ47637.1]
GT2
  QEU95_05785 [WZJ47674.1]
  QEU95_10405 [WZJ48531.1]
  QEU95_08660 [WZJ48208.1]
  QEU95_10435 [WZJ48537.1]
  QEU95_10420 [WZJ48534.1]
  QEU95_10395 [WZJ48529.1]
  QEU95_02700 [WZJ49064.1]
  QEU95_05630 [WZJ47645.1]
  QEU95_05735 [WZJ47665.1]
  QEU95_05635 [WZJ47646.1]
  QEU95_05650 [WZJ47649.1]
GT4
  QEU95_05680 [WZJ47654.1]
  QEU95_05690 [WZJ47656.1]
  QEU95_08965 [WZJ48266.1]
  QEU95_05705 [WZJ47659.1]
  QEU95_10450 [WZJ48540.1]
  QEU95_05745 [WZJ47667.1]
  QEU95_07350 [WZJ47968.1]
  QEU95_08265 (GlgA) [WZJ48139.1]
GT28
  QEU95_09645 (MurG) [WZJ48390.1]
GT35
  QEU95_00415 [WZJ48635.1]
GT39
  QEU95_04925 [WZJ49480.1]
GT51
  QEU95_02565 [WZJ49040.1]
  QEU95_03350 [WZJ49182.1]
GT119
  QEU95_09650 [WZJ48391.1]
  QEU95_03150 [WZJ49538.1]
GTnc
  QEU95_05675 [WZJ47653.1]
  QEU95_05730 [WZJ47664.1]
CE9
  QEU95_00725 [WZJ48693.1]
CE14
  QEU95_05155 (McA) [WZJ47552.1]
CBM32+GH101+CBM32
  QEU95_00365 [WZJ48625.1]
CBM32+GH20+CBM32
  QEU95_00360 [WZJ48624.1]
CBM48+GH13
  QEU95_09040 (GlgX) [WZJ48275.1]
  QEU95_00460 (GlgB) [WZJ48644.1]
  QEU95_09050 (TreZ) [WZJ48277.1]
  QEU95_00405 (GlgX) [WZJ48633.1]
CBM50
  QEU95_00845 [WZJ48717.1]
CBM50+CBM50+CBM50+GH23
  QEU95_09185 [WZJ48303.1]